Organism: Stratiformator vulcanicus. Proteins placed by automatic annotation (unreviewed entries).

Sub-pathway: S-adenosyl-L-methionine from L-methionine
Step 1 of 1: methionine adenosyltransferase (EC 2.5.1.6). Genes: metK (Pan189_38940, A0A517R6G4)
  L-methionine + ATP + H2O = S-adenosyl-L-methionine + phosphate + diphosphate [RHEA:21080]

Pathway: S-adenosyl-L-methionine biosynthesis (amino-acid biosynthesis) in Stratiformator vulcanicus.
